RNA polymerase - Mycolicibacterium gadium
KEGG pathway mgad03020
Organism: Mycolicibacterium gadium (Prokaryotes > Bacteria > Actinomycetota > Mycolicibacterium)
Derived from the reference map by orthology, which does not show that the pathway is active here.
Class: Genetic Information Processing > Transcription

## Genes
* rpoB (MGAD_28520): DNA-directed RNA polymerase subunit beta [K03043; EC 2.7.7.6]
* rpoC (MGAD_28510): DNA-directed RNA polymerase subunit beta' [K03046; EC 2.7.7.6]
* rpoA (MGAD_27220): DNA-directed RNA polymerase subunit alpha [K03040; EC 2.7.7.6]
* rpoZ (MGAD_12530): DNA-directed RNA polymerase subunit omega [K03060; EC 2.7.7.6]
